One subsystem of AGORA2 Serratia rubidaea NCTC10848, a genome-scale metabolic model of Serratia rubidaea NCTC10848, version 2.01: 6 reactions and 4 genes.

1. L-Arabinono-1,4-lactone lactonohydrolase, EC 3.1.1.15
   L-Arabinono-1,4-lactone + H2O ⇌ L-Arabinonate + H+  (cytosol)
   Genes: DQN11_RS05935

2. galactarate dehydratase, EC 4.2.1.42
   D-Galactarate → 5-Dehydro-4-deoxy-D-glucarate + H2O  (cytosol)
   Genes: DQN11_RS19490

3. 5-dehydro-4-deoxyglucarate aldolase, EC 4.1.2.20
   5-Dehydro-4-deoxy-D-glucarate → 2-Hydroxy-3-oxopropanoate + Pyruvate  (cytosol)
   Genes: DQN11_RS19470

4. 2-dehydro-3-deoxyglucarate aldolase (EC 4.1.2.20)
   2-Hydroxy-3-oxopropanoate + Pyruvate ⇌ 2-Dehydro-3-deoxy-D-glucarate  (cytosol)
   Genes: DQN11_RS19470

5. glucarate dehydratase, EC 4.2.1.40
   D-glucarate(2-) → 5-Dehydro-4-deoxy-D-glucarate + H2O  (cytosol)
   Genes: DQN11_RS19475

6. D-glucarate hydro-lyase, EC 4.2.1.40
   D-glucarate(2-) → 2-Dehydro-3-deoxy-D-glucarate + H2O  (cytosol)
   Genes: DQN11_RS19475

Subsystem: Ascorbate and aldarate metabolism